Upstream protein: Psmd10
Organism: Mus musculus (translated from human by orthology)
Modification: phosphorylation
Evidence: text mining, prediction, high-throughput screens or automatic expansion of pathway diagrams; not curated as such by hand; the effect may be indirect
Protein name: 26S proteasome non-ATPase regulatory subunit 10

Proteins and sites reported downstream:
Hsf1: Ser326 [REACH; PMID 25905985]